D-gluconate degradation in Oxylabes madagascariensis

Class: Carbohydrate acid metabolism. Proteins placed by automatic annotation (unreviewed entries).

Member: gluconokinase (EC 2.7.1.12). Genes: Idnk (OXYMAD_R00457, A0A7L2R2I6)
  D-gluconate + ATP = 6-phospho-D-gluconate + ADP + H(+) [RHEA:19433]
